phloridzin biosynthesis

Organism: Glycine max
Source: SoyCyc table of 20230103 (computationally predicted pathway/genome database)

Identifier: PWY-6515
Pathway class: Flavonoid Biosynthesis
Expected taxonomic range: Viridiplantae
Expected taxonomic range: Viridiplantae
References: PMID 20356611, 20410591

Summary (from the reference record of this pathway):
phlorizin is a phenylproponoid derivative also known as phloretin 2-beta glucoside, it is a dihydrochalcone and the structure closely resembles the precursors chalcones [PMID 20356611]. phlorizin was first discovered in 1835 as a bitter tasting compound in barks of apple trees. Its distribution in the plant kingdom seems more widely present in the Malus species. Tissue distribution of the compound differs considerably; in Malus pumila and Lithocarpus polystachyus it mainly exists in fruits, in Malus hupehensis it is found in the stem and root barks, young leaves and fruits. The root bark contained more of it than the stem bark [PMID 20410591]. In Malus domestica, 90% of the soluble phenolics in the leaves is that of the dihydrochalcone phlorizin. This compound has been used for medicinal properties for a long time, modern medicine uses it in the control of blood sugar levels, protective agent to the heart from scavenging oxygen free radicals and antioxidant injuries. Studies have also shown that phlorizin has estrogenic and antiestrogenic activities [PMID 20410591]. Dihydrochalcones are related to flavonoids but very less is known about their biosynthetic route, some enzymes have been cloned and it seems to depend on the presence of a dehydrogenase that can convert the substrate p-dihydrocoumaroyl-CoA from 4-coumaroyl-CoA. No phlorizin biosynthesis occurs in Pyrus communis which is a closely related species of apples. This is due to the absence of the enzyme capable of catalyzing the first step of the biosynthesis namely the formation of p-dihydrocoumaroyl-CoA from 4-coumaroyl-CoA.

Reactions in order:
1. (E)-4-coumaroyl-CoA + NADPH + H+ => dihydro-4-coumaroyl-CoA + NADP+ (EC 1.3.1.117; RXN-11467)
   no enzyme is linked to this step in the database
2. dihydro-4-coumaroyl-CoA + 3 malonyl-CoA + 3 H+ => phloretin + 4 coenzyme A + 3 CO2 (EC 2.3.1.74; RXN-11468)
   no enzyme is linked to this step in the database
3. UDP-α-D-glucose + phloretin => phlorizin + UDP (EC 2.4.1.357; RXN-11465)
   enzyme: phloretin UDP-glycosyltransferase, encoded by Glyma.06G320800

Genes (1): Glyma.06G320800
